MapMan bin: Solute transport > carrier-mediated transport > CDF superfamily > CaCA family > cation exchanger (NCL/EF-CAX)
Species: Lupinus albus
Database: MapMan bin assignment (PLAZA 5.0)
Identifier: 24.2.9.1.4
Parent bin: Solute transport > carrier-mediated transport > CDF superfamily > CaCA family

Genes assigned to this bin (6):
Lalb_Chr01g0016711, Lalb_Chr03g0030981, Lalb_Chr19g0133991, Lalb_Chr19g0134001, Lalb_Chr25g0286041, Lalb_Chr25g0286051
